Organism: Avicennia marina
Source: MapMan bin assignment (PLAZA 5.0)

Genes assigned to this bin (2):
- MSTRG.28083
- MSTRG.20608

MapMan bin: Protein homeostasis > protein quality control > mitochondrial Hsp70 chaperone system > co-chaperone (Hsp40)
Identifier: 19.1.3.2
Parent bin: Protein homeostasis > protein quality control > mitochondrial Hsp70 chaperone system
